# Styrene degradation - Weeksella virosa
KEGG pathway wvi00643
Organism: Weeksella virosa (Prokaryotes > Bacteria > Bacteroidota > Weeksella)
Projected from a reference pathway through KEGG orthologs, so not all of it need apply to this organism.
Class: Metabolism > Xenobiotics biodegradation and metabolism

Reactions:
- Homogentisate => 4-Maleylacetoacetate. Homogentisate + Oxygen <=> 4-Maleylacetoacetate (R02519, EC 1.13.11.5). Catalysed by homogentisate 1,2-dioxygenase: Weevi_0210.
- 4-Fumarylacetoacetate => Fumarate + Acetoacetate. Acetoacetate + Fumarate <=> 4-Fumarylacetoacetate + H2O (R01364, EC 3.7.1.2). Catalysed by fumarylacetoacetase: Weevi_0208.
